MapMan bin: Phytohormone action > ethylene > perception and signal transduction > signal transducer (EIN2)
Species: Vanilla planifolia
Database: MapMan bin assignment (PLAZA 5.0)
Identifier: 11.5.2.6
Parent bin: Phytohormone action > ethylene > perception and signal transduction

Genes assigned to this bin (1):
- HPP92_012165
